Pyruvate metabolism - Paraglaciecola mesophila
KEGG pathway pmes00620
Organism: Paraglaciecola mesophila (Prokaryotes > Bacteria > other Gammaproteobacteria > Paraglaciecola)
Projected from a reference pathway through KEGG orthologs, so not all of it need apply to this organism.
Class: Metabolism > Carbohydrate metabolism

Pyruvate oxidation, pyruvate => acetyl-CoA (module M00307, complete in this genome):
(1) Pyruvate + Thiamin diphosphate => 2-(alpha-Hydroxyethyl)thiamine diphosphate. Pyruvate + Thiamin diphosphate <=> 2-(alpha-Hydroxyethyl)thiamine diphosphate + CO2 (R00014, EC 1.2.4.1). Catalysed by pyruvate dehydrogenase E1 component: FX988_03579.
(2) 2-(alpha-Hydroxyethyl)thiamine diphosphate + Enzyme N6-(lipoyl)lysine <=> [Dihydrolipoyllysine-residue acetyltransferase] S-acetyldihydrolipoyllysine + Thiamin diphosphate (R03270, EC 1.2.4.1). Catalysed by pyruvate dehydrogenase E1 component: FX988_03579.
(3) [Dihydrolipoyllysine-residue acetyltransferase] S-acetyldihydrolipoyllysine <=> Acetyl-CoA + Enzyme N6-(dihydrolipoyl)lysine. Acetyl-CoA + Enzyme N6-(dihydrolipoyl)lysine <=> CoA + [Dihydrolipoyllysine-residue acetyltransferase] S-acetyldihydrolipoyllysine (R02569, EC 2.3.1.12). Catalysed by pyruvate dehydrogenase E2 component (dihydrolipoyllysine-residue acetyltransferase): FX988_03578.
  Alternative to steps 1-3: Pyruvate => Acetyl-CoA. Pyruvate + CoA + NAD+ <=> Acetyl-CoA + CO2 + NADH + H+ (R00209, EC 1.2.1.104). Catalysed by pyruvate dehydrogenase E1 component: FX988_03579; dihydrolipoyl dehydrogenase: FX988_03577; pyruvate dehydrogenase E2 component (dihydrolipoyllysine-residue acetyltransferase): FX988_03578.
(4) Enzyme N6-(dihydrolipoyl)lysine <=> Enzyme N6-(lipoyl)lysine. Enzyme N6-(dihydrolipoyl)lysine + NAD+ <=> Enzyme N6-(lipoyl)lysine + NADH + H+ (R07618, EC 1.8.1.4). Catalysed by dihydrolipoyl dehydrogenase: FX988_03577.

CAM (Crassulacean acid metabolism), dark (module M00168, complete in this genome):
(1) Phosphoenolpyruvate + CO2 => Oxaloacetate. Orthophosphate + Oxaloacetate <=> H2O + Phosphoenolpyruvate + CO2 (R00345, EC 4.1.1.31). Catalysed by phosphoenolpyruvate carboxylase: FX988_01972.
(2) Oxaloacetate <=> (S)-Malate. (S)-Malate + NAD+ <=> Oxaloacetate + NADH + H+ (R00342, EC 1.1.1.37). Catalysed by malate dehydrogenase: FX988_02037.

Further reactions:
  (S)-Malate <=> Pyruvate + CO2. (S)-Malate + NADP+ <=> Pyruvate + CO2 + NADPH + H+ (R00216, EC 1.1.1.40). Catalysed by malate dehydrogenase (oxaloacetate-decarboxylating)(NADP+): FX988_02860.
  Pyruvate <=> Phosphoenolpyruvate. ATP + Pyruvate + H2O <=> AMP + Phosphoenolpyruvate + Orthophosphate (R00199, EC 2.7.9.2). Catalysed by pyruvate, water dikinase: FX988_04277.
  Phosphoenolpyruvate => Pyruvate. ATP + Pyruvate <=> ADP + Phosphoenolpyruvate (R00200, EC 2.7.1.40). Catalysed by pyruvate kinase: FX988_01759.
  Acetate <=> Acetyl adenylate. ATP + Acetate <=> Diphosphate + Acetyl adenylate (R00316, EC 6.2.1.1). Catalysed by acetyl-CoA synthetase: FX988_02055.
  Acetyl adenylate <=> Acetyl-CoA. Acetyl adenylate + CoA <=> AMP + Acetyl-CoA (R00236, EC 6.2.1.1). Catalysed by acetyl-CoA synthetase: FX988_02055.
  Acetyl-CoA => Acetoacetyl-CoA. 2 Acetyl-CoA <=> CoA + Acetoacetyl-CoA (R00238, EC 2.3.1.9). Catalysed by acetyl-CoA C-acetyltransferase: FX988_00339, FX988_03993.
  Acetyl-CoA => (S)-Malate. (S)-Malate + CoA <=> Acetyl-CoA + H2O + Glyoxylate (R00472, EC 2.3.3.9). Catalysed by malate synthase: FX988_01489.
  (S)-Malate <=> Pyruvate. (S)-Malate + NAD+ <=> Pyruvate + CO2 + NADH + H+ (R00214, EC 1.1.1.38). Catalysed by malate dehydrogenase (oxaloacetate-decarboxylating): FX988_01911.
  Acetyl-CoA => Malonyl-CoA. ATP + Acetyl-CoA + HCO3- <=> ADP + Orthophosphate + Malonyl-CoA (R00742, EC 6.4.1.2). Catalysed by acetyl-CoA carboxylase, biotin carboxylase subunit: FX988_02520; acetyl-CoA carboxylase carboxyl transferase subunit alpha: FX988_01437; acetyl-CoA carboxylase carboxyl transferase subunit beta: FX988_01026; acetyl-CoA carboxylase biotin carboxyl carrier protein: FX988_02521.
  Acetyl-CoA => alpha-Isopropylmalate. alpha-Isopropylmalate + CoA <=> Acetyl-CoA + 3-Methyl-2-oxobutanoic acid + H2O (R01213, EC 2.3.3.13). Catalysed by 2-isopropylmalate synthase: FX988_04089, FX988_03663.
  (R)-Lactate => Pyruvate. (R)-Lactate + Acceptor <=> Pyruvate + Reduced acceptor (R00297, EC 1.1.99.6). Catalysed by D-lactate dehydrogenase: FX988_00695.
  (R)-Lactate <=> Pyruvate. (R)-Lactate + NAD+ <=> Pyruvate + NADH + H+ (R00704, EC 1.1.1.28). Catalysed by D-lactate dehydrogenase: FX988_00479.
  Oxaloacetate <=> Phosphoenolpyruvate. ATP + Oxaloacetate <=> ADP + Phosphoenolpyruvate + CO2 (R00341, EC 4.1.1.49). Catalysed by phosphoenolpyruvate carboxykinase (ATP): FX988_00696.
  Phosphoenolpyruvate => Pyruvate. Nucleoside triphosphate + Pyruvate <=> NDP + Phosphoenolpyruvate (R02320, EC 2.7.1.40). Catalysed by pyruvate kinase: FX988_01759.
  Oxaloacetate => Pyruvate. Oxaloacetate + 2 Sodium cation <=> Pyruvate + CO2 + 2 Sodium cation (R12212, EC 7.2.4.2). Catalysed by oxaloacetate decarboxylase (Na+ extruding) subunit alpha: FX988_03903; oxaloacetate decarboxylase (Na+ extruding) subunit gamma: FX988_03902; carboxybiotin decarboxylase: FX988_03904.
  (S)-Malate <=> Fumarate. (S)-Malate <=> Fumarate + H2O (R01082, EC 4.2.1.2). Catalysed by fumarate hydratase, class I: FX988_01006; fumarate hydratase, class II: FX988_00512.
  Ethanol <=> Acetaldehyde. Ethanol + NADP+ <=> Acetaldehyde + NADPH + H+ (R00746, EC 1.1.1.2). Catalysed by alcohol dehydrogenase (NADP+): FX988_01264.
  Acetaldehyde <=> Acetate. Acetaldehyde + NADP+ + H2O <=> Acetate + NADPH + H+ (R00711, EC 1.2.1.-). Catalysed by aldehyde dehydrogenase: FX988_00141.
  Ethanol <=> Acetaldehyde. Ethanol + NAD+ <=> Acetaldehyde + NADH + H+ (R00754, EC 1.1.1.1). Catalysed by S-(hydroxymethyl)glutathione dehydrogenase / alcohol dehydrogenase: FX988_00108, FX988_01252.
  (R)-S-Lactoylglutathione => (R)-Lactate. (R)-S-Lactoylglutathione + H2O <=> Glutathione + (R)-Lactate (R01736, EC 3.1.2.6). Catalysed by hydroxyacylglutathione hydrolase: FX988_00161.
  (R)-Lactaldehyde <=> Methylglyoxal. (R)-Lactaldehyde + NAD+ <=> Methylglyoxal + NADH + H+ (R02527, EC 1.1.1.79). Catalysed by glyoxylate/hydroxypyruvate reductase: FX988_01243.
  Methylglyoxal => Pyruvate. Methylglyoxal + NAD+ + H2O <=> Pyruvate + NADH + H+ (R00203, EC 1.2.1.22). Catalysed by lactaldehyde dehydrogenase / glycolaldehyde dehydrogenase: FX988_00209.
  (S)-Lactaldehyde => (S)-Lactate. (S)-Lactaldehyde + NAD+ + H2O <=> (S)-Lactate + NADH + H+ (R01446, EC 1.2.1.22). Catalysed by lactaldehyde dehydrogenase / glycolaldehyde dehydrogenase: FX988_00209.
  (R)-S-Lactoylglutathione <=> Methylglyoxal. (R)-S-Lactoylglutathione <=> Glutathione + Methylglyoxal (R02530, EC 4.4.1.5). Catalysed by lactoylglutathione lyase: FX988_01285, FX988_04233.
  Ethanol <=> Acetaldehyde. Ethanol + 2 Ferricytochrome c <=> 2 Ferrocytochrome c + Acetaldehyde + 2 H+ (R05198, EC 1.1.2.8). Catalysed by alcohol dehydrogenase (cytochrome c): FX988_00122.

Modules complete in this genome:
  CAM (Crassulacean acid metabolism), dark (M00168)
  Pyruvate oxidation, pyruvate => acetyl-CoA (M00307)
